Upstream protein: Eif4ebp1
Organism: Mus musculus (translated from human by orthology)
Modification: phosphorylation
Evidence: text mining, prediction, high-throughput screens or automatic expansion of pathway diagrams; not curated as such by hand; the effect may be indirect
Protein name: Eukaryotic translation initiation factor 4E-binding protein 1

Proteins and sites reported downstream:
Eif4ebp1: Thr36 [REACH; PMID 26572924]; Thr45 [REACH; PMID 26572924]; Ser64 [REACH; PMID 21723507, 26434594]; Thr69 [REACH; PMID 28675664]
Gsk3b: Ser21 [REACH; PMID 19401591]; Ser66 [REACH; PMID 25078664]
Mtor: Ser2448 [REACH, Sparser; PMID 18577697, 20577146, 28283035, 33671235]; Ser2481 [Sparser; PMID 20577146]
Rps6: Ser6 [REACH; PMID 26849807, 32781001]; Ser240 [REACH; PMID 25423127]; Ser244 [REACH; PMID 25423127]
Rps6kb1: Ser40 [REACH; PMID 22210321]; Ser394 [REACH; PMID 30855348]; Thr412 [REACH; PMID 25423127, 26849807]; Thr444 [REACH; PMID 25423127]; Ser447 [REACH; PMID 25423127]